Glycine biosynthesis in Dielma fastidiosa

Class: Amino-acid biosynthesis. Proteins placed by automatic annotation (unreviewed entries).

Sub-pathway: glycine from L-serine
Step 1 of 1: glycine hydroxymethyltransferase (EC 2.1.2.1). Genes: glyA (DES51_112112, A0A318KL95)
  (6R)-5,10-methylene-5,6,7,8-tetrahydrofolate + glycine + H2O = (6S)-5,6,7,8-tetrahydrofolate + L-serine [RHEA:15481]
